# Galactose metabolism - Thermosipho sp. 1070
KEGG pathway ther00052
Organism: Thermosipho sp. 1070 (Prokaryotes > Bacteria > Thermotogota > Thermosipho)
Projected from a reference pathway through KEGG orthologs, so not all of it need apply to this organism.
Class: Metabolism > Carbohydrate metabolism

Galactose degradation, Leloir pathway, galactose => alpha-D-glucose-1P (module M00632, partly present)
1) D-Galactose => alpha-D-Galactose. Reaction R10619. No gene is listed for this step.
2) alpha-D-Galactose => alpha-D-Galactose 1-phosphate. Reaction R01092. No gene is listed for this step.
3) alpha-D-Galactose 1-phosphate + UDP-glucose <=> UDP-alpha-D-galactose + D-Glucose 1-phosphate. UDP-glucose + alpha-D-Galactose 1-phosphate <=> D-Glucose 1-phosphate + UDP-alpha-D-galactose (R00955, EC 2.7.7.12). Catalysed by UDPglucose--hexose-1-phosphate uridylyltransferase: Y592_01570.
4) UDP-alpha-D-galactose <=> UDP-glucose. UDP-glucose <=> UDP-alpha-D-galactose (R00291, EC 5.1.3.2). Catalysed by UDP-glucose 4-epimerase: Y592_01935, Y592_02910.

Further reactions
D-Tagatose 6-phosphate <=> D-Tagatose 1,6-bisphosphate. D-Tagatose 6-phosphate + ATP <=> D-Tagatose 1,6-bisphosphate + ADP (R03236, EC 2.7.1.11). Catalysed by 6-phosphofructokinase 1: Y592_08785; 6-phosphofructokinase 2: Y592_00730; ATP-dependent phosphofructokinase / diphosphate-dependent phosphofructokinase: Y592_05095, Y592_01055.
D-Tagatose 6-phosphate <=> D-Tagatose 1,6-bisphosphate. CTP + D-Tagatose 6-phosphate <=> CDP + D-Tagatose 1,6-bisphosphate (R03237, EC 2.7.1.11). Catalysed by 6-phosphofructokinase 1: Y592_08785; 6-phosphofructokinase 2: Y592_00730.
D-Tagatose 6-phosphate <=> D-Tagatose 1,6-bisphosphate. UTP + D-Tagatose 6-phosphate <=> UDP + D-Tagatose 1,6-bisphosphate (R03238, EC 2.7.1.11). Catalysed by 6-phosphofructokinase 1: Y592_08785; 6-phosphofructokinase 2: Y592_00730.
D-Tagatose 6-phosphate <=> D-Tagatose 1,6-bisphosphate. ITP + D-Tagatose 6-phosphate <=> IDP + D-Tagatose 1,6-bisphosphate (R03239, EC 2.7.1.11). Catalysed by 6-phosphofructokinase 1: Y592_08785; 6-phosphofructokinase 2: Y592_00730.
alpha-D-Glucose <=> alpha-D-Glucose 6-phosphate. ATP + alpha-D-Glucose <=> ADP + alpha-D-Glucose 6-phosphate (R01786, EC 2.7.1.2). Catalysed by glucokinase: Y592_06605.
alpha-D-Galactosyl-(1->3)-1D-myo-inositol <=> D-Galactose + myo-Inositol. alpha-D-Galactosyl-(1->3)-1D-myo-inositol + H2O <=> myo-Inositol + D-Galactose (R01194, EC 3.2.1.22). Catalysed by alpha-galactosidase: Y592_04745.
Raffinose => Sucrose. Raffinose + H2O <=> D-Galactose + Sucrose (R01103, EC 3.2.1.22). Catalysed by alpha-galactosidase: Y592_04745.
Sucrose => D-Glucose + D-Fructose. Sucrose + H2O <=> D-Fructose + D-Glucose (R00801, EC 3.2.1.20). Catalysed by alpha-glucosidase: Y592_08865.
Melibiose => D-Galactose + D-Glucose. Melibiose + H2O <=> D-Galactose + D-Glucose (R01101, EC 3.2.1.22). Catalysed by alpha-galactosidase: Y592_04745.
Stachyose => D-Galactose + Raffinose. Stachyose + H2O <=> Raffinose + D-Galactose (R03634, EC 3.2.1.22). Catalysed by alpha-galactosidase: Y592_04745.
D-Gal alpha 1->6D-Gal alpha 1->6D-Glucose => Melibiose + D-Galactose. D-Gal alpha 1->6D-Gal alpha 1->6D-Glucose + H2O <=> D-Galactose + Melibiose (R05549, EC 3.2.1.22). Catalysed by alpha-galactosidase: Y592_04745.
D-Glucose 1-phosphate <=> alpha-D-Glucose 6-phosphate (R00959, EC 5.4.2.2). Catalysed by phosphoglucomutase: Y592_04710.
3-beta-D-Galactosyl-sn-glycerol <=> Glycerol + D-Galactose. 3-beta-D-Galactosyl-sn-glycerol + H2O <=> D-Galactose + Glycerol (R01104, EC 3.2.1.22). Catalysed by alpha-galactosidase: Y592_04745.
Epimelibiose <=> D-Mannose + D-Galactose. Epimelibiose + H2O <=> D-Mannose + D-Galactose (R01329, EC 3.2.1.22). Catalysed by alpha-galactosidase: Y592_04745.
Melibiitol <=> D-Sorbitol + D-Galactose. Melibiitol + H2O <=> D-Sorbitol + D-Galactose (R02926, EC 3.2.1.22). Catalysed by alpha-galactosidase: Y592_04745.
